Pathway: Pyruvate metabolism - Trichodesmium erythraeum
KEGG pathway ter00620
Organism: Trichodesmium erythraeum (Prokaryotes > Bacteria > Cyanobacteriota > Trichodesmium)
Projected from a reference pathway through KEGG orthologs, so not all of it need apply to this organism.
Class: Metabolism > Carbohydrate metabolism

[Pyruvate oxidation, pyruvate => acetyl-CoA (module M00307, complete in this genome)]
(1) Pyruvate + Thiamin diphosphate => 2-(alpha-Hydroxyethyl)thiamine diphosphate. Pyruvate + Thiamin diphosphate <=> 2-(alpha-Hydroxyethyl)thiamine diphosphate + CO2 (R00014, EC 1.2.4.1). Catalysed by pyruvate dehydrogenase E1 component subunit alpha: Tery_5066; pyruvate dehydrogenase E1 component subunit beta: Tery_5078.
(2) 2-(alpha-Hydroxyethyl)thiamine diphosphate + Enzyme N6-(lipoyl)lysine <=> [Dihydrolipoyllysine-residue acetyltransferase] S-acetyldihydrolipoyllysine + Thiamin diphosphate (R03270, EC 1.2.4.1). Catalysed by pyruvate dehydrogenase E1 component subunit alpha: Tery_5066; pyruvate dehydrogenase E1 component subunit beta: Tery_5078.
(3) [Dihydrolipoyllysine-residue acetyltransferase] S-acetyldihydrolipoyllysine <=> Acetyl-CoA + Enzyme N6-(dihydrolipoyl)lysine. Acetyl-CoA + Enzyme N6-(dihydrolipoyl)lysine <=> CoA + [Dihydrolipoyllysine-residue acetyltransferase] S-acetyldihydrolipoyllysine (R02569, EC 2.3.1.12). Catalysed by pyruvate dehydrogenase E2 component (dihydrolipoyllysine-residue acetyltransferase): Tery_1831.
* Alternative to steps 1-3: Pyruvate => Acetyl-CoA. Pyruvate + CoA + NAD+ <=> Acetyl-CoA + CO2 + NADH + H+ (R00209, EC 1.2.1.104). Catalysed by pyruvate dehydrogenase E1 component subunit alpha: Tery_5066; pyruvate dehydrogenase E1 component subunit beta: Tery_5078; dihydrolipoyl dehydrogenase: Tery_3171; pyruvate dehydrogenase E2 component (dihydrolipoyllysine-residue acetyltransferase): Tery_1831.
(4) Enzyme N6-(dihydrolipoyl)lysine <=> Enzyme N6-(lipoyl)lysine. Enzyme N6-(dihydrolipoyl)lysine + NAD+ <=> Enzyme N6-(lipoyl)lysine + NADH + H+ (R07618, EC 1.8.1.4). Catalysed by dihydrolipoyl dehydrogenase: Tery_3171.

[Further reactions]
* Phosphoenolpyruvate => Oxaloacetate. Orthophosphate + Oxaloacetate <=> H2O + Phosphoenolpyruvate + CO2 (R00345, EC 4.1.1.31). Catalysed by phosphoenolpyruvate carboxylase: Tery_0836.
* Pyruvate <=> Phosphoenolpyruvate. ATP + Pyruvate + H2O <=> AMP + Phosphoenolpyruvate + Orthophosphate (R00199, EC 2.7.9.2). Catalysed by pyruvate, water dikinase: Tery_4209, Tery_0910, Tery_3593.
* Phosphoenolpyruvate => Pyruvate. ATP + Pyruvate <=> ADP + Phosphoenolpyruvate (R00200, EC 2.7.1.40). Catalysed by pyruvate kinase: Tery_2926.
* Acetate <=> Acetyl adenylate. ATP + Acetate <=> Diphosphate + Acetyl adenylate (R00316, EC 6.2.1.1). Catalysed by acetyl-CoA synthetase: Tery_2371.
* Acetyl adenylate <=> Acetyl-CoA. Acetyl adenylate + CoA <=> AMP + Acetyl-CoA (R00236, EC 6.2.1.1). Catalysed by acetyl-CoA synthetase: Tery_2371.
* (S)-Malate <=> Pyruvate. (S)-Malate + NAD+ <=> Pyruvate + CO2 + NADH + H+ (R00214, EC 1.1.1.38). Catalysed by malate dehydrogenase (oxaloacetate-decarboxylating): Tery_3983.
* Acetyl-CoA => Malonyl-CoA. ATP + Acetyl-CoA + HCO3- <=> ADP + Orthophosphate + Malonyl-CoA (R00742, EC 6.4.1.2). Catalysed by acetyl-CoA carboxylase, biotin carboxylase subunit: Tery_3707; acetyl-CoA carboxylase carboxyl transferase subunit alpha: Tery_0968; acetyl-CoA carboxylase carboxyl transferase subunit beta: Tery_2684; acetyl-CoA carboxylase biotin carboxyl carrier protein: Tery_1314.
* Acetyl-CoA => alpha-Isopropylmalate. alpha-Isopropylmalate + CoA <=> Acetyl-CoA + 3-Methyl-2-oxobutanoic acid + H2O (R01213, EC 2.3.3.13). Catalysed by 2-isopropylmalate synthase: Tery_3757, Tery_0286, Tery_2253.
* Phosphoenolpyruvate => Pyruvate. Nucleoside triphosphate + Pyruvate <=> NDP + Phosphoenolpyruvate (R02320, EC 2.7.1.40). Catalysed by pyruvate kinase: Tery_2926.
* (S)-Malate <=> Fumarate. (S)-Malate <=> Fumarate + H2O (R01082, EC 4.2.1.2). Catalysed by fumarate hydratase, class II: Tery_1328.
* (S)-Lactate => Pyruvate. (S)-Lactate + 2 Ferricytochrome c <=> Pyruvate + 2 Ferrocytochrome c + 2 H+ (R00196, EC 1.1.2.3). Catalysed by L-lactate dehydrogenase (cytochrome): Tery_2488.
* Acetaldehyde <=> Acetate. Acetaldehyde + NAD+ + H2O <=> Acetate + NADH + H+ (R00710, EC 1.2.1.3). Catalysed by aldehyde dehydrogenase (NAD+): Tery_2599, Tery_2652.
* Ethanol <=> Acetaldehyde. Ethanol + NAD+ <=> Acetaldehyde + NADH + H+ (R00754, EC 1.1.1.1). Catalysed by S-(hydroxymethyl)glutathione dehydrogenase / alcohol dehydrogenase: Tery_2840.
* (R)-S-Lactoylglutathione => (R)-Lactate. (R)-S-Lactoylglutathione + H2O <=> Glutathione + (R)-Lactate (R01736, EC 3.1.2.6). Catalysed by hydroxyacylglutathione hydrolase: Tery_3786.
* (R)-S-Lactoylglutathione <=> Methylglyoxal. (R)-S-Lactoylglutathione <=> Glutathione + Methylglyoxal (R02530, EC 4.4.1.5). Catalysed by lactoylglutathione lyase: Tery_3491.

[Modules complete in this genome]
* Pyruvate oxidation, pyruvate => acetyl-CoA (M00307)
